Organism: Novosphingobium mathurense. Proteins placed by automatic annotation (unreviewed entries).

Sub-pathway: S-methyl-5-thio-alpha-D-ribose 1-phosphate from S-methyl-5'-thioadenosine (phosphorylase route)
Step 1 of 1: S-methyl-5'-thioadenosine phosphorylase (EC 2.4.2.28). Genes: mtnP (SAMN06295987_101336, A0A1U6GT05)
  S-methyl-5'-thioadenosine + phosphate = 5-(methylsulfanyl)-alpha-D-ribose 1-phosphate + adenine [RHEA:11852]

Pathway: L-methionine biosynthesis via salvage pathway (amino-acid biosynthesis) in Novosphingobium mathurense.
